Organism: Ehrlichia ruminantium str. Welgevonden. Proteins placed by automatic annotation (unreviewed entries).

Sub-pathway: XMP from IMP
Step 1 of 1: IMP dehydrogenase (EC 1.1.1.205). Genes: guaB (ERWE_CDS_07900, A0A0H3M6P7)
  IMP + NAD(+) + H2O = XMP + NADH + H(+) [RHEA:11708]

Pathway: XMP biosynthesis via de novo pathway (purine metabolism) in Ehrlichia ruminantium str. Welgevonden.
